# RNA biosynthesis > RNA polymerase II-dependent transcription > transcription co-activation > MEDIATOR complex > middle module > component MED9

Organism: Allium sativum
Source: MapMan bin assignment (PLAZA 5.0)

Genes assigned to this bin (2):
- Asa6G01059
- Asa6G00844

Identifier: 15.3.4.4.2.3
Parent bin: RNA biosynthesis > RNA polymerase II-dependent transcription > transcription co-activation > MEDIATOR complex > middle module
